# Phosphotransferase system (PTS) - Bifidobacterium breve ACS-071-V-Sch8b
KEGG pathway bbv02060
Organism: Bifidobacterium breve ACS-071-V-Sch8b (Prokaryotes > Bacteria > Actinomycetota > Bifidobacterium)
Genes are placed on KEGG's reference pathway by orthology. The organism may not use every step.
Class: Environmental Information Processing > Membrane transport

The phosphoenolpyruvate (PEP)-dependent phosphotransferase system (PTS) is a major mechanism used by bacteria for uptake of carbohydrates, particularly hexoses, hexitols, and disaccharides, where the source of energy is from PEP. The PTS consists of two general components, enzyme I (EI) and histidine phosphocarrier protein (HPr), and of membrane-bound sugar specific permeases (enzymes II). Each enzyme II (EII) complex consists of one or two hydrophobic integral membrane domains (domains C and D) and two hydrophilic domains (domains A and B). EII complexes may exist as distinct proteins or as a single multidomain protein. The PTS catalyzes the uptake of carbohydrates and their conversion into their respective phosphoesters during transport. There are four successive phosphoryl transfers in the PTS. Initial autophosphorylation of EI, using PEP as a substrate, is followed by transfer of the phosphoryl group from EI to HPr. EIIA catalyzes the self-phosphoryl transfer from HPr after which the phosphoryl group is transferred to histidine or cysteine residues of EIIB. The sugar is transported through the membrane-bound EIIC and is phosphorylated by the appropriate sugar-specific EIIB.

## Interactions and regulation (reference wiring, genes placed by orthology)
- ptsP activates HMPREF9228_0194 [ptsH] by phosphorylation.
- HMPREF9228_0194 [ptsH] activates HMPREF9228_1647 [bglF] and the complex of HMPREF9228_1987 [ulaA] + HMPREF9228_1989 [ulaC] + HMPREF9228_1988 [ulaB] by phosphorylation.
- HMPREF9228_1647 [bglF] is linked to Arbutin 6-phosphate/Salicin 6-phosphate (relation type not given).
- The complex of HMPREF9228_1987 [ulaA] + HMPREF9228_1989 [ulaC] + HMPREF9228_1988 [ulaB] is linked to L-Ascorbate 6-phosphate (relation type not given).
- HMPREF9228_0194 [ptsH] activates HMPREF9228_0486 [fruA]/HMPREF9228_0485 [fruAb] by phosphorylation.
- Arbutin/Salicin is linked to HMPREF9228_1647 [bglF] (relation type not given).
- Ascorbate is linked to the complex of HMPREF9228_1987 [ulaA] + HMPREF9228_1989 [ulaC] + HMPREF9228_1988 [ulaB] (relation type not given).

## Genes
- HMPREF9228_0194: phosphocarrier, HPr family [K02784]
- ptsP (HMPREF9228_0196): phosphoenolpyruvate-protein phosphotransferase [K08483; EC 2.7.3.9]
- HMPREF9228_0485: PTS system, Fru family, IIB component [K02769; EC 2.7.1.202]
- HMPREF9228_0486: phosphotransferase system, EIIC [K02770; EC 2.7.1.202]
- HMPREF9228_1647: phosphotransferase system, EIIC [K02757; EC 2.7.1.-]
- HMPREF9228_1987: putative sugar-specific permease, SgaT/UlaA [K03475]
- HMPREF9228_1988: PTS system, Lactose/Cellobiose specific IIB subunit [K02822; EC 2.7.1.194]
- HMPREF9228_1989: phosphoenolpyruvate-dependent sugar phosphotransferase system, EIIA 2 [K02821; EC 2.7.1.194]

## Compounds on the reference map, across all species
Pyruvate; D-Glucose; Ascorbate; Phosphoenolpyruvate; Sucrose; D-Glucose 6-phosphate; D-Fructose; D-Galactose; N-Acetyl-D-glucosamine; D-Mannose; Cellobiose; Maltose; Lactose; D-Mannose 6-phosphate; D-Glucosamine; D-Glucosamine 6-phosphate; D-Fructose 1,6-bisphosphate; N-Acetyl-D-glucosamine 6-phosphate; Mannitol; D-Mannitol 1-phosphate; alpha,alpha'-Trehalose 6-phosphate; Nitrogen; D-Sorbitol; alpha,alpha-Trehalose; D-Fructose 1-phosphate; Sorbitol 6-phosphate; D-Galactose 6-phosphate; N-Acetyl-D-galactosamine; Salicin; Sorbose; Chitobiose; Galactitol; D-Glucoside; D-Galactosamine; N-Acetylmuramate; Sorbose 1-phosphate; Maltose 6'-phosphate; 2-Amino-2-deoxy-D-gluconate; 6-Phospho-beta-D-glucosyl-(1,4)-D-glucose; Lactose 6'-phosphate; Arbutin; Arbutin 6-phosphate; Salicin 6-phosphate; Galactitol 1-phosphate; N-Acetyl-D-galactosamine 6-phosphate; D-Galactosamine 6-phosphate; 2-O-(alpha-D-Mannosyl)-D-glycerate; L-Ascorbate 6-phosphate; Fructoselysine; Fructoselysine 6-phosphate; Sucrose 6-phosphate; N-Acetylmuramic acid 6-phosphate; 2-O-(6-Phospho-alpha-mannosyl)-D-glycerate; D-Glucosaminate-6-phosphate; Glucoselysine; Glucoselysine-6-phosphate; N,N'-Diacetylchitobiose 6'-phosphate

## Related pathways
- Fructose and mannose metabolism
